# Dioxin degradation - Janibacter cremeus
KEGG pathway jcr00621
Organism: Janibacter cremeus (Prokaryotes > Bacteria > Actinomycetota > Janibacter)
Genes are placed on KEGG's reference pathway by orthology. The organism may not use every step.
Class: Metabolism > Xenobiotics biodegradation and metabolism

Dioxins and dioxin-like compounds, including PCDDs, PCDFs and PCBs, are persistent organic pollutants (POPs) that are resistant to environmental degradation. However, POPs can be degraded by certain microorganisms with acquisition of a novel set of enzymes, such as biphenyl degradation by Paraburkholderia xenovorans LB400 involving four novel enzymes encoded in operon-like structures. DDT, another POP, and carbazol are also known to be degraded in similar pathways.

Reactions
* 2-Hydroxy-6-oxo-6-phenylhexa-2,4-dienoate => 2-Hydroxy-2,4-pentadienoate + Benzoate. 2-Hydroxy-6-oxo-6-phenylhexa-2,4-dienoate + H2O <=> Benzoate + 2-Hydroxy-2,4-pentadienoate (R02606, EC 3.7.1.8). Catalysed by 2,6-dioxo-6-phenylhexa-3-enoate hydrolase: O9K63_12450.
* 2-Hydroxy-6-oxo-6-(4'-chlorophenyl)-hexa-2,4-dienoate => 2-Hydroxy-2,4-pentadienoate + 4-Chlorobenzoate. 2-Hydroxy-6-oxo-6-(4'-chlorophenyl)-hexa-2,4-dienoate + H2O <=> 4-Chlorobenzoate + 2-Hydroxy-2,4-pentadienoate (R05359, EC 3.7.1.8). Catalysed by 2,6-dioxo-6-phenylhexa-3-enoate hydrolase: O9K63_12450.
* 2-Hydroxy-2,4-pentadienoate => 4-Hydroxy-2-oxopentanoate. 2-Hydroxy-2,4-pentadienoate + H2O <=> 4-Hydroxy-2-oxopentanoate (R02601, EC 4.2.1.80). Catalysed by 2-keto-4-pentenoate hydratase: O9K63_12580.
* 4-Hydroxy-2-oxopentanoate => Pyruvate + Acetaldehyde. Acetaldehyde + Pyruvate <=> 4-Hydroxy-2-oxopentanoate (R00750, EC 4.1.3.39). Catalysed by 4-hydroxy 2-oxovalerate aldolase: dmpG (O9K63_12590).
* Acetaldehyde => Acetyl-CoA. Acetaldehyde + CoA + NAD+ <=> Acetyl-CoA + NADH + H+ (R00228, EC 1.2.1.10). Catalysed by acetaldehyde dehydrogenase: O9K63_12585.
* 2-Hydroxymuconate <=> gamma-Oxalocrotonate (R03966, EC 5.3.2.6). Catalysed by 4-oxalocrotonate tautomerase: O9K63_12600.
* gamma-Oxalocrotonate => 2-Hydroxy-2,4-pentadienoate. gamma-Oxalocrotonate <=> 2-Hydroxy-2,4-pentadienoate + CO2 (R02602, EC 4.1.1.77). Catalysed by 2-oxo-3-hexenedioate decarboxylase: O9K63_12595.

Compounds on the reference map, across all species
Pyruvate; Acetyl-CoA; Acetaldehyde; Catechol; Anthranilate; Benzoate; 2-Hydroxy-2,4-pentadienoate; Salicylate; 2-Hydroxy-6-oxo-6-phenylhexa-2,4-dienoate; 4-Chlorobenzoate; 2-Hydroxymuconate; Biphenyl-2,3-diol; 4-Chlorophenylacetate; gamma-Oxalocrotonate; 2,2',3-Trihydroxybiphenyl; 4-Hydroxy-2-oxopentanoate; 1,1-Dichloro-2,2-bis(4-chlorophenyl)ethylene; DDT; 4-Chlorobiphenyl; cis-2,3-Dihydro-2,3-dihydroxy-4'-chlorobiphenyl; 2,3-Dihydroxy-4'-chlorobiphenyl; 2-Hydroxy-6-oxo-6-(4'-chlorophenyl)-hexa-2,4-dienoate; Biphenyl; cis-2,3-Dihydro-2,3-dihydroxybiphenyl; 1,1-Dichloro-2-(dihydroxy-4'-chlorophenyl)-2-(4'-chlorophenyl)ethylene; 6-Oxo-2-hydroxy-7-(4'-chlorophenyl)-3,8,8-trichloroocta-2E,4E,7E-trienoate; 2-(4'-Chlorophenyl)-3,3-dichloropropenoate; 2,3,7,8-Tetrachlorodibenzodioxin; Dibenzofuran; 2-Hydroxy-6-oxo-6-(2-hydroxyphenyl)-hexa-2,4-dienoate; Dibenzo-p-dioxin; 2,2',3-Trihydroxydiphenylether; 2-Hydroxy-6-oxo-6-(2-hydroxyphenoxy)-hexa-2,4-dienoate; Carbazole; 2'-Aminobiphenyl-2,3-diol; 2-Hydroxy-6-oxo-(2'-aminophenyl)-hexa-2,4-dienoate; 3,4,3',4'-Tetrachlorobiphenyl; 2-Hydroxy-3-chloropenta-2,4-dienoate; 3,3',4,4',5-Pentachlorobiphenyl; 1,2,3,7,8-Pentachlorodibenzodioxin; 1,2,3,4,7,8-Hexachlorodibenzodioxin; 1,2,3,6,7,8-Hexachlorodibenzodioxin; 1,2,3,7,8,9-Hexachlorodibenzodioxin; 1,2,3,4,6,7,8-Heptachlorodibenzodioxin; 2,3,7,8-Tetrachlorodibenzofuran; 1,2,3,7,8-Pentachlorodibenzofuran; 2,3,4,7,8-Pentachlorodibenzofuran; 1,2,3,4,7,8-Hexachlorodibenzofuran; 1,2,3,7,8,9-Hexachlorodibenzofuran; 1,2,3,6,7,8-Hexachlorodibenzofuran; 2,3,4,6,7,8-Hexachlorodibenzofuran; 1,2,3,4,6,7,8-Heptachlorodibenzofuran; 1,2,3,4,7,8,9-Heptachlorodibenzofuran; 1,2,3,4,6,7,8,9-Octachlorodibenzofuran; 3,4,4',5-Tetrachlorobiphenyl; 3,4,5,3',4',5'-Hexachlorobiphenyl; 2,3,4,3',4'-Pentachlorobiphenyl; 2,3,4,4',5-Pentachlorobiphenyl; 2,3',4,4',5-Pentachlorobiphenyl; 2,3',4,4',5'-Pentachlorobiphenyl; 2,3,3',4,4',5-Hexachlorobiphenyl; 2,3,3',4,4',5'-Hexachlorobiphenyl; 2,3',4,4',5,5'-Hexachlorobiphenyl; 2,3,3',4,4',5,5'-Heptachlorobiphenyl; 1,2,3,4,6,7,8,9-Octachlorodibenzo-p-dioxin; cis-3-[2,2-Dichloro-1-(4-chlorophenyl)vinyl]-6-chlorocyclohexa-3,5-diene-1,2-diol

Related pathways
* Citrate cycle (TCA cycle); Tyrosine metabolism; Benzoate degradation; Fluorobenzoate degradation; Pyruvate metabolism; Aminobenzoate degradation
